# Bacterial invasion of epithelial cells - Malassezia japonica
KEGG pathway mjp05100
Organism: Malassezia japonica (Eukaryotes > Fungi > Basidiomycetes > Malasseziomycetes)
The steps and any description are KEGG's general ones. This genome's genes are matched to them by orthology.
Only part of this genome's gene assignments is listed here.
Class: Human Diseases > Infectious disease: bacterial

Genes:
  CDC42 (85223924): cell division control protein 42 [K04393]
  RHO1 (85225156): Ras homolog gene family, member A [K04513]
  arc1 (85225125): actin related protein 2/3 complex, subunit 1A/1B [K05757]
  ARP3 (85225545): actin-related protein 3 [K18584]
